One subsystem of EMBL GEMs Sediminibacillus halophilus CGMCC 1 6199, a genome-scale metabolic model of Sediminibacillus halophilus CGMCC 1 6199: 7 reactions and 8 genes.
The model file names no subsystems; reactions are grouped by the subsystem or pathway that their identifiers have in BiGG, VMH, KEGG or MetaCyc, so a group may be only a fragment of its pathway.

1. Alanine racemase, EC 5.1.1.1
   L-Alanine ⇌ D-Alanine  (cytosol)
   Genes: WP_074600596.1

2. L-alanine transaminase, EC 2.6.1.2
   2-Oxoglutarate + L-Alanine ⇌ L-Glutamate + Pyruvate  (cytosol)
   Genes: WP_074600749.1

3. Aspartate transaminase, EC 2.6.1.1
   2-Oxoglutarate + L-Aspartate ⇌ L-Glutamate + Oxaloacetate  (cytosol)
   Genes: WP_074597164.1

4. E L-alanine-alpha-keto acid aminotransferase, EC 2.6.1.12
   L-Alanine + Oxaloacetate ⇌ L-Aspartate + Pyruvate  (cytosol)
   Genes: WP_074599284.1

5. Asparagine synthase (glutamine-hydrolysing), EC 6.3.5.4
   L-Aspartate + ATP + L-Glutamine + H2O → AMP + L-Asparagine + L-Glutamate + H+ + Diphosphate  (cytosol)
   Genes: WP_074598114.1 or WP_074598317.1

6. L-asparaginase, EC 3.5.1.38
   L-Asparagine + H2O → L-Aspartate + Ammonium  (cytosol)
   Genes: WP_074597114.1

7. L-aspartate oxidase, EC 1.4.3.2
   L-Aspartate + H2O + O2 → Hydrogen peroxide + Ammonium + Oxaloacetate  (cytosol)
   Genes: WP_074601187.1

Subsystem: Alanine and Aspartate Metabolism